Pathway: Carbapenem biosynthesis - Nocardioides mesophilus
KEGG pathway nmes00332
Organism: Nocardioides mesophilus (Prokaryotes > Bacteria > Actinomycetota > Nocardioides)
Genes are placed on KEGG's reference pathway by orthology. The organism may not use every step.
Class: Metabolism > Biosynthesis of other secondary metabolites

Reactions:
  L-Glutamate => L-Glutamyl 5-phosphate. ATP + L-Glutamate <=> ADP + L-Glutamyl 5-phosphate (R00239, EC 2.7.2.11). Catalysed by glutamate 5-kinase: H9L09_02660.
  L-Glutamyl 5-phosphate => L-Glutamate 5-semialdehyde. L-Glutamate 5-semialdehyde + Orthophosphate + NADP+ <=> L-Glutamyl 5-phosphate + NADPH + H+ (R03313, EC 1.2.1.41). Catalysed by glutamate-5-semialdehyde dehydrogenase: H9L09_02650.
